L-proline degradation into L-glutamate in Sphingopyxis lindanitolerans

Class: Amino-acid degradation. Proteins placed by automatic annotation (unreviewed entries).

Sub-pathway: L-glutamate from L-proline
Step 2 of 2: L-glutamate gamma-semialdehyde dehydrogenase (EC 1.2.1.88); proline dehydrogenase (EC 1.5.5.2). Genes: CVO77_12105 (A0A2S8B4A7)
  L-glutamate 5-semialdehyde + NAD(+) + H2O = L-glutamate + NADH + 2 H(+) [RHEA:30235]
  L-proline + a quinone = (S)-1-pyrroline-5-carboxylate + a quinol + H(+) [RHEA:23784]
